One subsystem of AGORA2 Abiotrophia defectiva ATCC 49176, a genome-scale metabolic model of Abiotrophia defectiva ATCC 49176, version 2.01: 27 reactions and 31 genes.

1. alcohol dehydrogenase (ethanol), EC 1.1.1.1, 1.1.1.71
   Ethanol + NAD+ <=> Acetaldehyde + H+ + NADH  (cytosol)
   Genes: 592010.4.peg.39 or 592010.4.peg.1131

2. Aldehyde Dehydrogenase (Acetaldehyde, NAD), EC 1.2.1.3, 1.2.1.5
   Acetaldehyde + H2O + NAD+ => Acetate + 2 H+ + NADH  (cytosol)
   Genes: 592010.4.peg.2503

3. Enolase, EC 4.2.1.11
   D-Glycerate 2-phosphate <=> H2O + Phosphoenolpyruvate  (cytosol)
   Genes: 592010.4.2609_3.peg

4. Pyruvate Kinase, EC 2.7.1.40
   ADP + H+ + Phosphoenolpyruvate => ATP + Pyruvate  (cytosol)
   Genes: 592010.4.1876_36.peg

5. L-Lactate Dehydrogenase, EC 1.1.1.27
   L-lactate + NAD+ <=> H+ + NADH + Pyruvate  (cytosol)
   Genes: 592010.4.peg.231

6. Pyruvate,phosphate dikinase., EC 2.7.9.1
   ATP + phosphate + Pyruvate => AMP + H+ + Phosphoenolpyruvate + Diphosphate  (cytosol)
   Genes: 592010.4.peg.1813

7. phosphoenolpyruvate synthase, EC 2.7.9.2
   ATP + H2O + Pyruvate => AMP + 2 H+ + Phosphoenolpyruvate + phosphate  (cytosol)
   Genes: 592010.4.peg.2206

8. aldose 1-epimerase (glucose), reversible, EC 5.1.3.3
   beta D-glucose <=> D-glucose  (cytosol)
   Genes: 592010.4.peg.1505

9. Hexokinase (D-Glucose:ATP), EC 2.7.1.1, 2.7.1.2
   ATP + D-glucose => ADP + D-Glucose 6-phosphate + H+  (cytosol)
   Genes: 592010.4.peg.1339 or 592010.4.peg.2262

10. alpha-D-Glucose 6-phosphate ketol-isomerase, EC 5.3.1.9
   D-Glucose 6-phosphate <=> beta-D-glucose 6-phosphate  (cytosol)
   Genes: 592010.4.peg.728

11. beta-D-Glucose 6-phosphate ketol-isomerase, EC 5.3.1.9
   beta-D-glucose 6-phosphate <=> D-Fructose 6-phosphate  (cytosol)
   Genes: 592010.4.peg.728

12. Phosphofructokinase, EC 2.7.1.11
   ATP + D-Fructose 6-phosphate => ADP + D-Fructose 1,6-bisphosphate + H+  (cytosol)
   Genes: 592010.4.1344_22.peg

13. Fructose-Bisphosphate Aldolase, EC 4.1.2.13
   D-Fructose 1,6-bisphosphate <=> Dihydroxyacetone phosphate + Glyceraldehyde 3-phosphate  (cytosol)
   Genes: 592010.4.2914_5.peg or 592010.4.647_5.peg

14. Triose-Phosphate Isomerase, EC 5.3.1.1
   Dihydroxyacetone phosphate <=> Glyceraldehyde 3-phosphate  (cytosol)
   Genes: 592010.4.1759_45.peg or 592010.4.2915_45.peg

15. Glyceraldehyde-3-Phosphate Dehydrogenase, EC 1.2.1.12, 1.2.1.59
   Glyceraldehyde 3-phosphate + NAD+ + phosphate <=> 3-Phospho-D-glyceroyl phosphate + H+ + NADH  (cytosol)

16. D-Glyceraldehyde-3-phosphate:NADP+ oxidoreductase(phosphorylating), EC 1.2.1.13, 1.2.1.59
   Glyceraldehyde 3-phosphate + NADP+ + phosphate <=> 3-Phospho-D-glyceroyl phosphate + H+ + NADPH  (cytosol)
   Genes: 592010.4.peg.950

17. Phosphoglycerate Kinase, EC 2.7.2.3
   3-Phospho-D-glycerate + ATP <=> 3-Phospho-D-glyceroyl phosphate + ADP  (cytosol)
   Genes: 592010.4.1758_30.peg or 592010.4.951_30.peg

18. Pyrophosphate--fructose 6-phosphate 1-phosphotransferase, beta subunit (EC 2.7.1.90)
   D-Fructose 6-phosphate + Diphosphate => D-Fructose 1,6-bisphosphate + H+ + phosphate  (cytosol)
   Genes: 592010.4.2227_26.peg or 592010.4.2913_26.peg

19. Glucose-6-Phosphate Isomerase, EC 5.3.1.9
   D-Glucose 6-phosphate <=> D-Fructose 6-phosphate  (cytosol)
   Genes: 592010.4.728_27.peg

20. phosphoglucomutase, EC 5.4.2.2
   beta D-Glucose 1-phosphate <=> beta-D-glucose 6-phosphate  (cytosol)
   Genes: 592010.4.peg.708

21. Phosphoglucomutase, EC 5.4.2.2, 5.4.2.5, 5.4.2.8
   D-Glucose 1-phosphate <=> D-Glucose 6-phosphate  (cytosol)

22. glucose-1-phosphate adenylyltransferase, EC 2.7.7.27
   ATP + D-Glucose 1-phosphate + H+ => ADP alpha-D-glucoside(2-) + Diphosphate  (cytosol)
   Genes: 592010.4.peg.1161 and 592010.4.peg.1160

23. ATPD-glucose 6-phosphotransferase, EC 2.7.1.1
   ATP + beta D-glucose => ADP + beta-D-glucose 6-phosphate + H+  (cytosol)
   Genes: 592010.4.peg.601 or 592010.4.peg.1339

24. pyruvate dehydrogenase (dihydrolipoamide dehydrogenase), EC 1.8.1.4
   dihydrolipoamide + NAD+ => H+ + lipoamide + NADH  (cytosol)
   Genes: 592010.4.peg.845

25. Phosphofructokinase, EC 2.7.1.11
   ATP + D-Tagatose 6-phosphate => ADP + H+ + D-Tagatose 1,6-biphosphate  (cytosol)
   Genes: 592010.4.peg.1344

26. Phosphoglycerate Mutase, EC 5.4.2.1, 5.4.2.11, 5.4.2.12
   D-Glycerate 2-phosphate <=> 3-Phospho-D-glycerate  (cytosol)
   Genes: 592010.4.1812_34.peg or 592010.4.588_33.peg

27. D-Glyceraldehyde:NAD+ Oxidoreductase Ec:1.2.1.3
   D-Glyceraldehyde + H2O + NAD+ <=> D-glycerate + 2 H+ + NADH  (cytosol)
   Genes: 592010.4.peg.2503

Subsystem: Glycolysis/gluconeogenesis